MapMan bin: RNA biosynthesis > DNA-dependent RNA polymerase (Pol) complexes > Pol I-V shared regulatory components > subunit 10
Species: Quercus lobata
Database: MapMan bin assignment (PLAZA 5.0)
Identifier: 15.1.6.8
Parent bin: RNA biosynthesis > DNA-dependent RNA polymerase (Pol) complexes > Pol I-V shared regulatory components

Genes assigned to this bin (3):
- LOC115982528 (DNA-directed RNA polymerases I, II, and III subunit RPABC5)
- QL03p062311
- QL03p062353
